UMP biosynthesis via de novo pathway in Keratinibaculum paraultunense

Class: Pyrimidine metabolism. Proteins placed by automatic annotation (unreviewed entries).

Sub-pathway: (S)-dihydroorotate from bicarbonate
Step 2 of 3: aspartate carbamoyltransferase (EC 2.1.3.2). Genes: pyrB (EDD65_103160, A0A4R3L099)
  carbamoyl phosphate + L-aspartate = N-carbamoyl-L-aspartate + phosphate + H(+) [RHEA:20013]
Step 3 of 3: dihydroorotase (EC 3.5.2.3). Genes: pyrC (EDD65_103162, A0A4R3KZ10)
  (S)-dihydroorotate + H2O = N-carbamoyl-L-aspartate + H(+) [RHEA:24296]

Sub-pathway: UMP from orotate
Step 1 of 2: orotate phosphoribosyltransferase (EC 2.4.2.10). Genes: pyrE (EDD65_103166, A0A4R3L2V3)
  orotidine 5'-phosphate + diphosphate = orotate + 5-phospho-alpha-D-ribose 1-diphosphate [RHEA:10380]
Step 2 of 2: orotidine-5'-phosphate decarboxylase (EC 4.1.1.23). Genes: pyrF (EDD65_103163, A0A4R3KY45)
  orotidine 5'-phosphate + H(+) = UMP + CO2 [RHEA:11596]

Not placed at a step:
Member. Genes: pyrD (EDD65_103165, A0A4R3KZC6)
  (S)-dihydroorotate + A = orotate + AH2 [RHEA:18073]
Other members. Genes: pyrK (EDD65_103164, A0A4R3L1G6)
